CoA synthesis in Erysipelatoclostridium ramosum ERR2221150
Subsystem of AGORA2 Erysipelatoclostridium ramosum ERR2221150, a genome-scale metabolic model of Erysipelatoclostridium ramosum ERR2221150, version 2.01. It holds 8 reactions and 7 genes.

1. acyl-carrier protein synthase, EC 2.7.8.7
   apoprotein + Coenzyme A -> acyl carrier protein + proton + adenosine 3,5-bismonophosphate(4-)  (cytosol)
   Genes: ERR2221150.contigs.RAST.CDS.1614

2. 2 dehydropantoate 2 reductase, EC 1.1.1.169
   2-Dehydropantoate + proton + Nicotinamide adenine dinucleotide phosphate - reduced <-> Nicotinamide adenine dinucleotide phosphate + (R)-Pantoate  (cytosol)
   Genes: ERR2221150.contigs.RAST.CDS.947 or ERR2221150.contigs.RAST.CDS.831

3. Pantothenate Kinase, EC 2.7.1.33
   ATP + (R)-Pantothenate -> D-4-Phosphopantothenate + ADP + proton  (cytosol)
   Genes: ERR2221150.contigs.RAST.CDS.3634

4. Phosphopantothenate-Cysteine Ligase, EC 6.3.2.-, 6.3.2.5
   D-4-Phosphopantothenate + ATP + L-cysteine -> N-((R)-4-Phosphopantothenoyl)-L-cysteine + AMP + proton + Diphosphate  (cytosol)
   Genes: ERR2221150.contigs.RAST.CDS.3633

5. Phosphopantothenoylcysteine Decarboxylase, EC 4.1.1.36
   N-((R)-4-Phosphopantothenoyl)-L-cysteine + proton -> Carbon dioxide + Pantetheine 4-phosphate  (cytosol)
   Genes: ERR2221150.contigs.RAST.CDS.3633 and ERR2221150.contigs.RAST.CDS.3633

6. Phosphopantetheine Adenylyltransferase (Ec 2.7.7.3)
   ATP + proton + Pantetheine 4-phosphate -> Dephospho-CoA + Diphosphate  (cytosol)
   Genes: ERR2221150.contigs.RAST.CDS.1889

7. Dephospho Coenzyme A Kinase, EC 2.7.1.24
   ATP + Dephospho-CoA -> ADP + Coenzyme A + proton  (cytosol)
   Genes: ERR2221150.contigs.RAST.CDS.2203

8. (R)-4-Phosphopantothenate:L-Cysteine Ligase Ec:6.3.2.5
   D-4-Phosphopantothenate + CTP + L-cysteine -> N-((R)-4-Phosphopantothenoyl)-L-cysteine + CMP + proton + Diphosphate  (cytosol)
   Genes: ERR2221150.contigs.RAST.CDS.3633

Genes: ERR2221150.contigs.RAST.CDS.1614, ERR2221150.contigs.RAST.CDS.2203, ERR2221150.contigs.RAST.CDS.947, ERR2221150.contigs.RAST.CDS.831, ERR2221150.contigs.RAST.CDS.3634, ERR2221150.contigs.RAST.CDS.3633, ERR2221150.contigs.RAST.CDS.1889